MapMan bin: Protein homeostasis > ubiquitin-proteasome system > N-degron pathways > Pro/N-degron pathway > GID ubiquitination complex > ubiquitin-conjugating component GID3
Species: Malus domestica
Database: MapMan bin assignment (PLAZA 5.0)
Identifier: 19.2.1.3.1.3
Parent bin: Protein homeostasis > ubiquitin-proteasome system > N-degron pathways > Pro/N-degron pathway > GID ubiquitination complex

Genes assigned to this bin (6):
- MD01G1065900
- MD06G1086900
- MD06G1177800
- MD07G1134700
- MD14G1108100
- MD14G1184400
